One subsystem of Gut microbiome atlas model msp_1194, a genome-scale metabolic model of unclassified Lachnoclostridium (metagenomic species pangenome msp_1194): 5 reactions.
The model file names no subsystems; reactions are grouped by the subsystem or pathway that their identifiers have in BiGG, VMH, KEGG or MetaCyc, so a group may be only a fragment of its pathway.

- NAD + CoA + Acetaldehyde → NADH + Acetyl-CoA + H+ in the cytosol. acetaldehyde:NAD+ oxidoreductase (CoA-acetylating) (EC 1.2.1.10), no gene assigned.
- 2-Oxoglutarate + L-Phenylalanine ⇌ L-Glutamate + Phenylpyruvate in the cytosol. L-Phenylalanine:2-oxoglutarate aminotransferase (EC 2.6.1.1, 2.6.1.1, 2.6.1.9, 2.6.1.5, 2.6.1.57, 2.6.1.58, 2.6.1.9), no gene assigned.
- 2-Oxoglutarate + D-Phenylalanine ⇌ Phenylpyruvate + D-Glutamate in the cytosol. D-Phenylalanine:2-oxoglutarate aminotransferase (EC 2.6.1.21), no gene assigned.
- H2O + Hippurate ⇌ Glycine + Benzoate in the cytosol. N-Benzoylglycine amidohydrolase (EC 3.5.1.32), no gene assigned.
- H2O + 5-Carboxy-2-pentenoyl-CoA → (3S)-3-Hydroxyadipyl-CoA in the cytosol. (3S)-3-hydroxyacyl-CoA hydro-lyase (EC 4.2.1.17), no gene assigned.

Subsystem: Phenylalanine metabolism